Pathway: Aminoacyl-tRNA biosynthesis - Acinetobacter pittii
KEGG pathway acc00970
Organism: Acinetobacter pittii (Prokaryotes > Bacteria > other Gammaproteobacteria > Acinetobacter)
The steps and any description are KEGG's general ones. This genome's genes are matched to them by orthology.
Class: Genetic Information Processing > Translation

## Reactions
  L-Tyrosine => L-Tyrosyl-tRNA(Tyr). ATP + L-Tyrosine + tRNA(Tyr) <=> AMP + Diphosphate + L-Tyrosyl-tRNA(Tyr) (R02918, EC 6.1.1.1). Catalysed by tyrosyl-tRNA synthetase: tyrS (BDGL_002445).
  L-Alanine => L-Alanyl-tRNA. ATP + L-Alanine + tRNA(Ala) <=> AMP + Diphosphate + L-Alanyl-tRNA (R03038, EC 6.1.1.7). Catalysed by alanyl-tRNA synthetase: alaS (BDGL_000426).
  L-Arginine => L-Arginyl-tRNA(Arg). ATP + L-Arginine + tRNA(Arg) <=> AMP + Diphosphate + L-Arginyl-tRNA(Arg) (R03646, EC 6.1.1.19). Catalysed by arginyl-tRNA synthetase: argS (BDGL_003063).
  L-Asparaginyl-tRNA(Asn) => L-Aspartyl-tRNA(Asn). L-Asparaginyl-tRNA(Asn) + L-Glutamate + Orthophosphate + ADP <=> L-Aspartyl-tRNA(Asn) + L-Glutamine + ATP + H2O (R04212, EC 6.3.5.6). Catalysed by aspartyl-tRNA(Asn)/glutamyl-tRNA(Gln) amidotransferase subunit A: gatA (BDGL_002238); aspartyl-tRNA(Asn)/glutamyl-tRNA(Gln) amidotransferase subunit B: gatB (BDGL_002239); aspartyl-tRNA(Asn)/glutamyl-tRNA(Gln) amidotransferase subunit C: gatC (BDGL_002237).
  L-Cysteine => L-Cysteinyl-tRNA(Cys). ATP + L-Cysteine + tRNA(Cys) <=> AMP + Diphosphate + L-Cysteinyl-tRNA(Cys) (R03650, EC 6.1.1.16). Catalysed by cysteinyl-tRNA synthetase: cysS (BDGL_000520).
  L-Glutamine => Glutaminyl-tRNA. ATP + L-Glutamine + tRNA(Gln) <=> AMP + Diphosphate + Glutaminyl-tRNA (R03652, EC 6.1.1.18). Catalysed by glutaminyl-tRNA synthetase: glnS2 (BDGL_001593).
  Glutaminyl-tRNA => L-Glutamyl-tRNA(Gln). Glutaminyl-tRNA + L-Glutamate + Orthophosphate + ADP <=> L-Glutamyl-tRNA(Gln) + L-Glutamine + ATP + H2O (R03905, EC 6.3.5.7). Catalysed by aspartyl-tRNA(Asn)/glutamyl-tRNA(Gln) amidotransferase subunit A: gatA; aspartyl-tRNA(Asn)/glutamyl-tRNA(Gln) amidotransferase subunit B: gatB; aspartyl-tRNA(Asn)/glutamyl-tRNA(Gln) amidotransferase subunit C: gatC.
  Glycine => Glycyl-tRNA(Gly). ATP + Glycine + tRNA(Gly) <=> AMP + Diphosphate + Glycyl-tRNA(Gly) (R03654, EC 6.1.1.14). Catalysed by glycyl-tRNA synthetase alpha chain: glyQ (BDGL_002582); glycyl-tRNA synthetase beta chain: glyS (BDGL_002583).
  L-Histidine => L-Histidyl-tRNA(His). ATP + L-Histidine + tRNA(His) <=> AMP + Diphosphate + L-Histidyl-tRNA(His) (R03655, EC 6.1.1.21). Catalysed by histidyl-tRNA synthetase: hisS (BDGL_003416).
  L-Isoleucine => L-Isoleucyl-tRNA(Ile). ATP + L-Isoleucine + tRNA(Ile) <=> AMP + Diphosphate + L-Isoleucyl-tRNA(Ile) (R03656, EC 6.1.1.5). Catalysed by isoleucyl-tRNA synthetase: ileS (BDGL_002938).
  L-Leucine => L-Leucyl-tRNA. ATP + L-Leucine + tRNA(Leu) <=> AMP + Diphosphate + L-Leucyl-tRNA (R03657, EC 6.1.1.4). Catalysed by leucyl-tRNA synthetase: leuS (BDGL_003452).
  L-Lysine => L-Lysyl-tRNA. ATP + L-Lysine + tRNA(Lys) <=> AMP + Diphosphate + L-Lysyl-tRNA (R03658, EC 6.1.1.6). Catalysed by lysyl-tRNA synthetase, class II: lysS (BDGL_000279).
  L-Methionine => L-Methionyl-tRNA. ATP + L-Methionine + tRNA(Met) <=> AMP + Diphosphate + L-Methionyl-tRNA (R03659, EC 6.1.1.10). Catalysed by methionyl-tRNA synthetase: metG (BDGL_000047).
  L-Methionyl-tRNA + 10-Formyltetrahydrofolate <=> Tetrahydrofolate + N-Formylmethionyl-tRNA (R03940, EC 2.1.2.9). Catalysed by methionyl-tRNA formyltransferase: fmt (BDGL_002928).
  L-Phenylalanine => L-Phenylalanyl-tRNA(Phe). ATP + L-Phenylalanine + tRNA(Phe) <=> AMP + Diphosphate + L-Phenylalanyl-tRNA(Phe) (R03660, EC 6.1.1.20). Catalysed by phenylalanyl-tRNA synthetase alpha chain: pheS (BDGL_003507); phenylalanyl-tRNA synthetase beta chain: pheT (BDGL_003508).
  L-Proline => L-Prolyl-tRNA(Pro). ATP + L-Proline + tRNA(Pro) <=> AMP + Diphosphate + L-Prolyl-tRNA(Pro) (R03661, EC 6.1.1.15). Catalysed by prolyl-tRNA synthetase: proS (BDGL_002271).
  L-Serine => L-Seryl-tRNA(Ser). ATP + L-Serine + tRNA(Ser) <=> AMP + Diphosphate + L-Seryl-tRNA(Ser) (R03662, EC 6.1.1.11). Catalysed by seryl-tRNA synthetase: serS (BDGL_002176).
  L-Threonine => L-Threonyl-tRNA(Thr). ATP + L-Threonine + tRNA(Thr) <=> AMP + Diphosphate + L-Threonyl-tRNA(Thr) (R03663, EC 6.1.1.3). Catalysed by threonyl-tRNA synthetase: thrS (BDGL_003498).
  L-Tryptophan => L-Tryptophanyl-tRNA(Trp). ATP + L-Tryptophan + tRNA(Trp) <=> AMP + Diphosphate + L-Tryptophanyl-tRNA(Trp) (R03664, EC 6.1.1.2). Catalysed by tryptophanyl-tRNA synthetase: trpS (BDGL_002144).
  L-Valine => L-Valyl-tRNA(Val). ATP + L-Valine + tRNA(Val) <=> AMP + Diphosphate + L-Valyl-tRNA(Val) (R03665, EC 6.1.1.9). Catalysed by valyl-tRNA synthetase: valS (BDGL_002193).
  L-Aspartate => L-Aspartyl-tRNA(Asp). tRNA(Asp) + L-Aspartate + ATP <=> L-Aspartyl-tRNA(Asp) + Diphosphate + AMP (R05577, EC 6.1.1.12). Catalysed by aspartyl-tRNA synthetase: aspS (BDGL_002357).
  L-Glutamate => L-Glutamyl-tRNA(Glu). tRNA(Glu) + L-Glutamate + ATP <=> L-Glutamyl-tRNA(Glu) + Diphosphate + AMP (R05578, EC 6.1.1.17). Catalysed by glutamyl-tRNA synthetase: gltX (BDGL_002673).
  L-Serine => L-Seryl-tRNA(Sec). ATP + L-Serine + tRNA(Sec) <=> AMP + Diphosphate + L-Seryl-tRNA(Sec) (R08218, EC 6.1.1.11). Catalysed by seryl-tRNA synthetase: serS.

## Other genes on the map
  BDGL_tRNA0041: tRNA-Arg [K14219]
  BDGL_tRNA0035: tRNA-Asp [K14221]
  BDGL_tRNA0002: tRNA-Gln [K14223]
  BDGL_tRNA0039: tRNA-Ile [K14227]
  BDGL_tRNA0027: tRNA-Leu [K14228]
  BDGL_tRNA0049: tRNA-Phe [K14231]
  BDGL_tRNA0017: tRNA-Trp [K14235]
  BDGL_tRNA0036: tRNA-Val [K14237]
